Organism: Davidia involucrata
Source: MapMan bin assignment (PLAZA 5.0)

GDP-D-mannose (8):
Dinv34472, Dinv16260, Dinv02660, Dinv35010, Dinv35561, Dinv20701, Dinv33677, Dinv32860

GDP-L-fucose (5):
Dinv40072, Dinv42808, Dinv43293, Dinv34229, Dinv33616

UDP-D-glucuronic acid (14):
Dinv33427, Dinv34084, Dinv33819, Dinv34957, Dinv10692, Dinv30418, Dinv16717, Dinv14704, Dinv36706, Dinv37957, Dinv42276, Dinv27262, Dinv25726, Dinv38795

UDP-D-galacturonic acid (9):
Dinv02614, Dinv22970, Dinv27200, Dinv32368, Dinv38174, Dinv39085, Dinv42796, Dinv43305, Dinv43695

UDP-D-xylose (9):
Dinv19693, Dinv12539, Dinv29408, Dinv32872, Dinv29762, Dinv31440, Dinv37221, Dinv35661, Dinv25996

Rhamnose (5):
Dinv12696 Dinv13359 Dinv26704 Dinv37701 Dinv39026

UDP-L-arabinose (15):
Dinv00145, Dinv02911, Dinv03661, Dinv04217, Dinv11673, Dinv17445, Dinv23169, Dinv31028, Dinv31075, Dinv33856, Dinv34046, Dinv34913, Dinv34914, Dinv37495, Dinv38809

UDP-D-glucose 4-epimerase (3):
Dinv37523, Dinv37670, Dinv38989

UDP-N-acetylglucosamine (12):
Dinv43405, Dinv29312, Dinv09309, Dinv05044, Dinv21209, Dinv10789, Dinv10533, Dinv29313, Dinv23140, Dinv31687, Dinv28916, Dinv25184

MapMan bin: Carbohydrate metabolism > nucleotide sugar biosynthesis
Identifier: 3.13
Parent bin: Carbohydrate metabolism
Child terms with annotated genes: Carbohydrate metabolism > nucleotide sugar biosynthesis > GDP-D-mannose biosynthesis (8); Carbohydrate metabolism > nucleotide sugar biosynthesis > GDP-L-fucose biosynthesis (5); Carbohydrate metabolism > nucleotide sugar biosynthesis > UDP-D-glucuronic acid biosynthesis (14); Carbohydrate metabolism > nucleotide sugar biosynthesis > UDP-D-galacturonic acid biosynthesis (9); Carbohydrate metabolism > nucleotide sugar biosynthesis > UDP-D-xylose biosynthesis (9); Carbohydrate metabolism > nucleotide sugar biosynthesis > nucleotide rhamnose biosynthesis (5); Carbohydrate metabolism > nucleotide sugar biosynthesis > UDP-L-arabinose biosynthesis (15); Carbohydrate metabolism > nucleotide sugar biosynthesis > UDP-D-glucose 4-epimerase (3); Carbohydrate metabolism > nucleotide sugar biosynthesis > UDP-N-acetylglucosamine biosynthesis (12)
